Organism: Leucobacter massiliensis. Proteins placed by automatic annotation (unreviewed entries).

Sub-pathway: 5-phospho-alpha-D-ribose 1-diphosphate from D-ribose 5-phosphate (route I)
Step 1 of 1: ribose-phosphate diphosphokinase (EC 2.7.6.1). Genes: prs (B4915_13620, A0A2S9QKP6)
  D-ribose 5-phosphate + ATP = 5-phospho-alpha-D-ribose 1-diphosphate + AMP + H(+) [RHEA:15609]

Pathway: 5-phospho-alpha-D-ribose 1-diphosphate biosynthesis (metabolic intermediate biosynthesis) in Leucobacter massiliensis.
